phaeogem Undaria pinnatifida: L-threonine degradation I
Organism: Undaria pinnatifida
3 reactions and 2 genes.

1. ATP:acetate phosphotransferase (PROPKIN-RXN)
   propanoate + ATP ⇌ propanoyl phosphate + ADP  (cytosol)
   Genes: UNPIN0213CG0280

2. RXN-15121
   (2Z)-2-aminobut-2-enoate → 2-iminobutanoate  (cytosol)

3. RXN-15123
   2-iminobutanoate + H2O + H+ → 2-oxobutanoate + ammonium  (cytosol)
   Genes: UNPIN0169CG0090